Organism: Physcomitrium patens
Source: MapMan bin assignment (MapMan store resource 542)

Genes assigned to this bin (1):
- q1xg92|q1xg92_phypa

MapMan bin: Cellular respiration > oxidative phosphorylation > ATP synthase complex > membrane MF0 subcomplex > subunit c
Identifier: 2.4.6.1.3
Parent bin: Cellular respiration > oxidative phosphorylation > ATP synthase complex > membrane MF0 subcomplex
